Organism: Parvularcula bermudensis HTCC2503, genome GCF_000152825.2 (Alphaproteobacteria); 15 of 15 orthologous groups of one pathway present.

- AccA, Acetyl-CoA carboxylase alpha subunit (COG0825; EC 6.4.1.2): PB2503_RS09050 (WP_013300946.1, 321 aa)
- AccB, Biotin carboxyl carrier protein (COG0511): PB2503_RS09215 (WP_013300979.1, 159 aa)
- AccC, Biotin carboxylase (COG0439; EC 6.3.4.14): PB2503_RS09210 (WP_013300978.1, 447 aa)
- AccD, Acetyl-CoA carboxylase beta subunit (COG0777; EC 6.4.1.2): PB2503_RS04115 (WP_013299965.1, 326 aa)
- FabD, Malonyl CoA-acyl carrier protein transacylase (COG0331; EC 2.3.1.39): PB2503_RS10680 (WP_013301272.1, 314 aa)
- FabH, 3-oxoacyl-[acyl-carrier-protein] synthase III (COG0332; EC 2.3.1.41;EC 2.3.1.180): PB2503_RS00830 (WP_013299317.1, 327 aa), PB2503_RS02075 (WP_013299559.1, 373 aa)
- FabG, 3-oxoacyl-[acyl-carrier-protein] reductase (COG1028; EC 1.1.1.100): PB2503_RS00640 (WP_202944389.1, 321 aa), PB2503_RS00695 (WP_013299291.1, 221 aa), PB2503_RS01095 (WP_013299366.1, 241 aa), PB2503_RS03345 (WP_041534870.1, 225 aa), PB2503_RS06925 (WP_013300526.1, 2831 aa), PB2503_RS08310 (WP_013300795.1, 275 aa), PB2503_RS09895 (WP_013301118.1, 257 aa), PB2503_RS10035 (WP_013301144.1, 263 aa), PB2503_RS10100 (WP_148235347.1, 242 aa), PB2503_RS10410 (WP_013301217.1, 264 aa), PB2503_RS10675 (WP_013301271.1, 245 aa), PB2503_RS11195 (WP_013301368.1, 269 aa), PB2503_RS11540 (WP_013301438.1, 248 aa)
- FabA, 3-hydroxymyristoyl/3-hydroxydecanoyl-[acyl carrier protein] dehydratase (COG0764; EC 4.2.1.59): PB2503_RS01965 (WP_013299538.1, 156 aa), PB2503_RS03295 (WP_013299802.1, 182 aa)
- FabI, Enoyl-[acyl-carrier-protein] reductase (COG0623; EC 1.3.1.9): PB2503_RS03310 (WP_013299805.1, 273 aa)
- FabB, 3-oxoacyl-[acyl-carrier-protein] synthase (COG0304; EC 2.3.1.41): PB2503_RS03300 (WP_013299803.1, 406 aa), PB2503_RS10665 (WP_013301269.1, 428 aa)
- PaaJ, Acetyl-CoA acetyltransferase (COG0183; EC 2.3.1.9): PB2503_RS01100 (WP_041535091.1, 394 aa), PB2503_RS01580 (WP_013299461.1, 399 aa), PB2503_RS06560 (WP_013300452.1, 404 aa)
- FadB, 3-hydroxyacyl-CoA dehydrogenase (COG1250; EC 1.1.1.35): PB2503_RS04765 (WP_013300098.1, 292 aa), PB2503_RS06565 (WP_013300453.1, 737 aa)
- CaiD, Enoyl-CoA hydratase/carnithine racemase (COG1024; EC 4.2.1.17;EC 4.2.1.149): PB2503_RS01295 (WP_013299405.1, 250 aa), PB2503_RS05590 (WP_013300260.1, 262 aa), PB2503_RS06055 (WP_013300350.1, 250 aa), PB2503_RS06565 (WP_013300453.1, 737 aa), PB2503_RS11530 (WP_013301435.1, 257 aa)
- CaiA, Acyl-CoA dehydrogenase (COG1960; EC 1.3.99.-): PB2503_RS00770 (WP_013299307.1, 424 aa), PB2503_RS02385 (WP_013299621.1, 591 aa), PB2503_RS07250 (WP_013300585.1, 594 aa), PB2503_RS08165 (WP_013300765.1, 598 aa)
- AcpP, Acyl carrier protein (COG0236): PB2503_RS06915 (WP_013300523.1, 80 aa), PB2503_RS06940 (WP_013300529.1, 92 aa), PB2503_RS10670 (WP_013301270.1, 79 aa)

Pathway or system: Fatty acids biosynthesis.
